Carbohydrate-active enzymes of one genome, by CAZy family (locus or protein name [GenBank protein]).
Glycoside Hydrolases (GH) in 54 proteins; GlycosylTransferases (GT) in 74 proteins; Polysaccharide Lyases (PL) in 2 proteins; Carbohydrate Esterases (CE) in 5 proteins; Carbohydrate-Binding Modules (CBM) in 9 proteins

GH1
  JFX10_22755 [QQF04090.1]
GH2
  JFX10_00230 [QQF02115.1]
  JFX10_17820 [QQF06107.1]
GH3
  JFX10_15420 (NagZ) [QQF05911.1]
GH4
  JFX10_00270 [QQF02123.1]
  JFX10_00295 [QQF02128.1]
  JFX10_01570 [QQF02364.1]
GH13
  JFX10_07500 [QQF02024.1]
  JFX10_00665 [QQF02195.1]
  JFX10_20265 [QQF03622.1]
  JFX10_11130 [QQF05097.1]
GH16
  JFX10_02825 (ExsH) [QQF02588.1]
  JFX10_02715 (ExoK) [QQF02567.1]
  JFX10_28445 (EglC) [QQF07388.1]
GH19
  JFX10_31735 [QQF06653.1]
GH20
  JFX10_03910 [QQF01369.1]
GH23
  JFX10_19150 [QQF03405.1]
  JFX10_25030 [QQF06290.1]
  JFX10_13040 [QQF05463.1]
  JFX10_25050 [QQF06292.1]
  JFX10_19175 [QQF03410.1]
  JFX10_15610 [QQF05947.1]
GH24
  JFX10_16350 [QQF02876.1]
GH25
  JFX10_04670 [QQF01515.1]
  JFX10_19195 [QQF03414.1]
  JFX10_12070 [QQF05278.1]
GH26
  JFX10_05820 [QQF01701.1]
GH33
  JFX10_07260 [QQF01980.1]
GH42
  JFX10_02660 [QQF02556.1]
GH43+CBM91
  JFX10_17755 [QQF03141.1]
GH51
  JFX10_02865 [QQF02595.1]
GH63
  JFX10_02650 [QQF02554.1]
GH102
  JFX10_07810 [QQF04470.1]
GH103
  JFX10_22345 [QQF04013.1]
  JFX10_19200 [QQF03415.1]
  JFX10_08950 [QQF04687.1]
  JFX10_24610 [QQF04437.1]
  JFX10_27145 [QQF07171.1]
GH127
  JFX10_00385 [QQF02142.1]
GH144
  JFX10_19630 [QQF03500.1]
GH148
  JFX10_01395 [QQF02333.1]
GH154
  JFX10_05520 [QQF01649.1]
GH172
  JFX10_06910 [QQF01911.1]
GH176
  JFX10_07415 [QQF02008.1]
GHnc
  JFX10_19800 [QQF03531.1]
  JFX10_11025 [QQF06076.1]
  JFX10_18265 [QQF03236.1]
GT1
  JFX10_04185 [QQF01423.1]
  JFX10_04195 [QQF01425.1]
GT2
  JFX10_05830 [QQF01703.1]
  JFX10_06145 [QQF01762.1]
  JFX10_04800 [QQF01535.1]
  JFX10_03765 [QQF02770.1]
  JFX10_00855 [QQF02232.1]
  JFX10_02740 (ExoW) [QQF02571.1]
  JFX10_03770 [QQF02771.1]
  JFX10_02695 (ExoO) [QQF02563.1]
  JFX10_18270 [QQF03237.1]
  JFX10_29815 (NodC) [QQF06381.1]
  JFX10_02700 (ExoM) [QQF02564.1]
  JFX10_11100 [QQF06077.1]
  JFX10_02705 (ExoA) [QQF02565.1]
  JFX10_12945 [QQF05445.1]
  JFX10_02750 (ExoU) [QQF02573.1]
  JFX10_03615 [QQF02741.1]
  JFX10_01390 [QQF02332.1]
  JFX10_15650 [QQF06099.1]
GT2+GT4
  JFX10_03580 [QQF02734.1]
GT4
  JFX10_04730 [QQF01526.1]
  JFX10_04300 [QQF01445.1]
  JFX10_04765 [QQF01530.1]
  JFX10_04260 [QQF01438.1]
  JFX10_06865 [QQF01903.1]
  JFX10_04340 [QQF01451.1]
  JFX10_04190 [QQF01424.1]
  JFX10_04250 [QQF01436.1]
  JFX10_04345 [QQF01452.1]
  JFX10_07410 [QQF02007.1]
  JFX10_04845 [QQF01542.1]
  JFX10_04735 [QQF01527.1]
  JFX10_04740 [QQF01528.1]
  JFX10_01380 [QQF02793.1]
  JFX10_02990 [QQF02620.1]
  JFX10_13920 [QQF05632.1]
  JFX10_15665 [QQF05957.1]
  JFX10_01375 [QQF02330.1]
  JFX10_15660 [QQF05956.1]
  JFX10_31650 (GlF) (fragment) [QQF07623.1]
  JFX10_03625 [QQF02743.1]
  JFX10_15655 [QQF05955.1]
  JFX10_03640 [QQF02746.1]
  JFX10_31645 [QQF06640.1]
  JFX10_03590 [QQF02736.1]
  JFX10_13905 [QQF05629.1]
GT4+GH1
  JFX10_31640 [QQF06639.1]
GT5
  JFX10_01000 (GlgA) [QQF02261.1]
  JFX10_22530 (GlgA) [QQF04046.1]
GT8
  JFX10_22020 [QQF03953.1]
GT19
  JFX10_15330 (LpxB) [QQF05894.1]
GT20
  JFX10_32565 (OtsA) [QQF06783.1]
GT28
  JFX10_19090 (MurG) [QQF03394.1]
GT30
  JFX10_11760 (WaaA) [QQF05216.1]
GT35
  JFX10_22515 [QQF04043.1]
GT51
  JFX10_04035 (PbpC) [QQF01393.1]
  JFX10_14420 [QQF05721.1]
  JFX10_27510 [QQF07224.1]
  JFX10_08670 [QQF04633.1]
  JFX10_24380 (MtgA) [QQF04391.1]
  JFX10_12790 [QQF05414.1]
  JFX10_25825 [QQF06953.1]
GT73
  JFX10_05340 [QQF01622.1]
GT83
  JFX10_05330 [QQF01620.1]
  JFX10_12940 [QQF05444.1]
GT84+GH189+GH94
  JFX10_24455 [QQF04406.1]
GT107
  JFX10_05145 [QQF01589.1]
GT119
  JFX10_19095 (FtsW) [QQF03395.1]
GTnc
  JFX10_05355 [QQF01625.1]
  JFX10_06870 [QQF01904.1]
  JFX10_11915 [QQF05247.1]
  JFX10_04745 [QQF02816.1]
PL1
  JFX10_04320 [QQF01448.1]
PLnc
  JFX10_05205 [QQF01599.1]
CE4
  JFX10_04100 (PuuE) [QQF01406.1]
  JFX10_29810 (NodB) [QQF06380.1]
  JFX10_02300 (PuuE) [QQF02489.1]
CE9
  JFX10_08780 (NagA) [QQF04655.1]
CE11
  JFX10_19045 [QQF03385.1]
CBM48+GH13
  JFX10_22540 (GlgX) [QQF04048.1]
  JFX10_01640 (TreZ) [QQF02378.1]
  JFX10_22520 (GlgB) [QQF04044.1]
  JFX10_01645 (GlgX) [QQF02379.1]
CBM50
  JFX10_22315 [QQF04007.1]
  JFX10_13355 [QQF05524.1]
  JFX10_07995 (LysM) [QQF04506.1]
CBM50+CBM50
  JFX10_15475 [QQF05921.1]

Name of this entry: Sinorhizobium meliloti AK76.